One subsystem of EMBL GEMs Bariatricus massiliensis AT12, a genome-scale metabolic model of Bariatricus massiliensis AT12: 10 reactions and 7 genes.
The model file names no subsystems; reactions are grouped by the subsystem or pathway that their identifiers have in BiGG, VMH, KEGG or MetaCyc, so a group may be only a fragment of its pathway.

- N2-Acetyl-L-ornithine + H2O => Acetate + L Ornithine in the cytosol. Acetylornithine deacetylase (EC 3.5.1.14, 3.5.1.16), encoded by WP_066737436.1.
- Carbamoyl phosphate + L Ornithine <=> L-Citrulline + H+ + Phosphate in the cytosol. Ornithine carbamoyltransferase (EC 2.1.3.3), no gene assigned.
- L-Arginine + H2O => Urea + L Ornithine in the cytosol. Arginase (EC 3.5.3.1), encoded by WP_066736550.1.
- (R)-2,3-Dihydroxy-3-methylpentanoate => H2O + R 2 Oxo 3 methylpentanoate in the cytosol. Dihydroxy acid dehydratase  2 3 dihydroxy 3 methylpentanoate, encoded by WP_066731713.1.
- H2O + L-Isoleucine + Nicotinamide adenine dinucleotide <=> H+ + Nicotinamide adenine dinucleotide - reduced + Ammonium + R 2 Oxo 3 methylpentanoate in the cytosol. Isoleucine dehydrogenase (EC 1.4.1.20, 1.4.1.9), no gene assigned.
- D-erythro-1-(Imidazol-4-yl)glycerol 3-phosphate + H+ => H2O + 3-(Imidazol-4-yl)-2-oxopropyl phosphate in the cytosol. Imidazoleglycerol phosphate dehydratase (EC 4.2.1.19), encoded by WP_066732303.1.
- L-Glutamate + 3-(Imidazol-4-yl)-2-oxopropyl phosphate => 2-Oxoglutarate + H+ + L-Histidinol phosphate in the cytosol. Histidinol phosphate transaminase (EC 2.6.1.9), encoded by WP_066736953.1.
- H+ + H2O + 1-(5-Phosphoribosyl)-AMP => 1-(5-Phosphoribosyl)-5-[(5-phosphoribosylamino)methylideneamino]imidazole-4-carboxamide in the cytosol. Phosphoribosyl AMP cyclohydrolase (EC 3.5.4.19), encoded by WP_066732304.1.
- Reduced thioredoxin + L Methionine S oxide => H2O + L-Methionine + Oxidized thioredoxin in the cytosol. L methionine S oxide reductase  trdrd (EC 1.8.4.13, 1.8.4.14), encoded by WP_066731564.1.
- Hydrogen peroxide + L-Methionine => H2O + L Methionine S oxide in the cytosol. L methionine S oxide reductase  H2O2, encoded by WP_066731564.1.

Subsystem: Amino acids and related molecules